A KEGG organism pathway
Organism: Vibrio tubiashii (Prokaryotes > Bacteria > other Gammaproteobacteria > Vibrio)
Projected from a reference pathway through KEGG orthologs, so not all of it need apply to this organism.
Only part of this genome's gene assignments is listed here.

Reaction sequence 1:
(1) Acetyl-CoA <=> Acetyl phosphate. Acetyl-CoA + Orthophosphate <=> CoA + Acetyl phosphate (R00230, EC 2.3.1.8). Catalysed by phosphate acetyltransferase: IX91_09780.
(2) Acetyl phosphate <=> Acetate. ATP + Acetate <=> ADP + Acetyl phosphate (R00315, EC 2.7.2.1). Catalysed by acetate kinase: IX91_09775, IX91_20460.

Reaction sequence 2 (genes listed for only part of it):
(1) Acetyl-CoA => Pyruvate. Reaction R01196 or R10866.
(2) Pyruvate => Phosphoenolpyruvate. ATP + Pyruvate + H2O <=> AMP + Phosphoenolpyruvate + Orthophosphate (R00199, EC 2.7.9.2). Catalysed by pyruvate, water dikinase: IX91_17850.
(3) Phosphoenolpyruvate => Oxaloacetate. Orthophosphate + Oxaloacetate <=> H2O + Phosphoenolpyruvate + CO2 (R00345, EC 4.1.1.31). Catalysed by phosphoenolpyruvate carboxylase: IX91_14245.
(4) Oxaloacetate => (S)-Malate. (S)-Malate + NAD+ <=> Oxaloacetate + NADH + H+ (R00342, EC 1.1.1.37). Catalysed by malate dehydrogenase: IX91_13315.
(5) (S)-Malate <=> Fumarate. (S)-Malate <=> Fumarate + H2O (R01082, EC 4.2.1.2). Catalysed by fumarate hydratase, class I: IX91_08840; fumarate hydratase, class II: aspA (IX91_18510).
(6) Fumarate <=> Succinate. Quinone + Succinate <=> Hydroquinone + Fumarate (R02164, EC 1.3.5.1). Catalysed by succinate dehydrogenase flavoprotein subunit: sdhA (IX91_04125); succinate dehydrogenase iron-sulfur subunit: sdhB (IX91_04130); succinate dehydrogenase membrane anchor subunit: sdhD (IX91_04120); succinate dehydrogenase flavoprotein subunit: IX91_14315; succinate dehydrogenase iron-sulfur subunit: IX91_14320.
(7) Succinate => Succinyl-CoA. ATP + Succinate + CoA <=> ADP + Orthophosphate + Succinyl-CoA (R00405, EC 6.2.1.5). Catalysed by succinyl-CoA synthetase alpha subunit: IX91_04150; succinyl-CoA synthetase beta subunit: sucC (IX91_04145).
(8) Succinyl-CoA => 2-Oxoglutarate. Reaction R01197.
(9) 2-Oxoglutarate => Isocitrate. Isocitrate + NADP+ <=> 2-Oxoglutarate + CO2 + NADPH + H+ (R00267, EC 1.1.1.42). Catalysed by isocitrate dehydrogenase: IX91_05395.
(10) Isocitrate => cis-Aconitate. Isocitrate <=> cis-Aconitate + H2O (R01900, EC 4.2.1.3). Catalysed by aconitate hydratase 2 / 2-methylisocitrate dehydratase: IX91_02400; aconitate hydratase A / 2-methylisocitrate dehydratase: IX91_24075.
(11) cis-Aconitate => Citrate. Citrate <=> cis-Aconitate + H2O (R01325, EC 4.2.1.3). Catalysed by aconitate hydratase 2 / 2-methylisocitrate dehydratase: IX91_02400; aconitate hydratase A / 2-methylisocitrate dehydratase: IX91_24075.
(12) Citrate => (3S)-Citryl-CoA. Reaction R01322.
(13) (3S)-Citryl-CoA => Oxaloacetate + Acetyl-CoA. Reaction R00354.

Further reactions:
Acetyl-CoA => Malonyl-CoA. ATP + Acetyl-CoA + HCO3- <=> ADP + Orthophosphate + Malonyl-CoA (R00742, EC 6.4.1.2). Catalysed by acetyl-CoA carboxylase, biotin carboxylase subunit: IX91_00915; acetyl-CoA carboxylase carboxyl transferase subunit alpha: IX91_11850; acetyl-CoA carboxylase carboxyl transferase subunit beta: IX91_04590, IX91_08565; acetyl-CoA carboxylase biotin carboxyl carrier protein: IX91_00920.
Acetoacetyl-CoA => Acetyl-CoA. 2 Acetyl-CoA <=> CoA + Acetoacetyl-CoA (R00238, EC 2.3.1.9). Catalysed by acetyl-CoA C-acetyltransferase: IX91_17095, IX91_20220, IX91_20835.
Formate + Tetrahydrofolate => 10-Formyltetrahydrofolate. Tetrahydrofolate + Formate + ATP <=> ADP + Orthophosphate + 10-Formyltetrahydrofolate (R00943, EC 6.3.4.3). Catalysed by formate--tetrahydrofolate ligase: IX91_20995.
10-Formyltetrahydrofolate => 5,10-Methenyltetrahydrofolate. 5,10-Methenyltetrahydrofolate + H2O <=> 10-Formyltetrahydrofolate + H+ (R01655, EC 3.5.4.9). Catalysed by methylenetetrahydrofolate dehydrogenase (NADP+) / methenyltetrahydrofolate cyclohydrolase: IX91_10585.
5,10-Methenyltetrahydrofolate => 5,10-Methylenetetrahydrofolate. 5,10-Methylenetetrahydrofolate + NADP+ <=> 5,10-Methenyltetrahydrofolate + NADPH (R01220, EC 1.5.1.5). Catalysed by methylenetetrahydrofolate dehydrogenase (NADP+) / methenyltetrahydrofolate cyclohydrolase: IX91_10585.
5,10-Methylenetetrahydrofolate => 5-Methyltetrahydrofolate. 5-Methyltetrahydrofolate + NAD+ <=> 5,10-Methylenetetrahydrofolate + NADH + H+ (R07168, EC 1.5.1.54). Catalysed by methylenetetrahydrofolate reductase (NADH): metF (IX91_14395).
Acetate => Acetyl-CoA. ATP + Acetate + CoA <=> AMP + Diphosphate + Acetyl-CoA (R00235, EC 6.2.1.1). Catalysed by acetyl-CoA synthetase: IX91_00930.

Name of this pathway: Carbon fixation pathways in prokaryotes - Vibrio tubiashii
KEGG pathway vtu00720
Class: Metabolism > Energy metabolism

Carbon fixation is an important pathway for autotrophs living in various environments. Plants and cyanobacteria fix CO2 as organic compounds using solar energy mainly by the reductive pentose phosphate cycle (also called Calvin cycle, Calvin-Benson cycle, or Calvin-Benson-Bassham cycle). There are, at least, five additional carbon fixation pathways known to exist in autotrophic bacteria and archaea, which differ in reducing compounds, energy source, and oxygen sensitivity of enzymes. (i) The reductive citric acid cycle (Arnon-Buchanan cycle) is found in microaerophiles and anaerobes, such as green sulfur bacteria. In one complete turn of this cycle, four molecules of CO2 are fixed by the enzymes that are sensitive to oxygen, resulting in the production of one molecule of oxaloacetate, which is itself an intermediate of the cycle. (ii) The reductive acetyl-CoA pathway (Wood-Ljungdahl pathway) is found in strictly anaerobic bacteria and archaea (Proteobacteria, Planctomycetes, Spirochaetes, and Euryarchaeota), some of which are methane-forming. A bifunctional enzyme, carbon monoxide dehydrogenase/acetyl-CoA synthase, catalyzes the reactions from CO2 to CO and from CO2 to a methyl group, and then to generate acetyl-CoA. (iii) The 3-hydroxypropionate bicycle is found in some green non-sulphur bacteria of the family Chloroflexaceae. In one complete turn of this bicycle, three molecules of bicarbonate are converted into one molecule of pyruvate. In addition, this bicycle provides the secondary benefit of useful intermediates for biosynthesis: acetyl-CoA, glyoxylate, and succinyl-CoA. (iv) The hydroxypropionate-hydroxybutyrate cycle is found in aerobic Crenarchaeota, Acidianus, Metallosphaera, and Sulfolobales. Some of the intermediates and the carboxylation reactions are the same as in the 3-hydroxypropionate bicycle. One complete turn of this cycle generates two molecules of acetyl-CoA, one of which is reutilized in the the cycle and the other is removed for cell material biosynthesis. (v) The dicarboxylate-hydroxybutyrate cycle was named after its intermediates: succinate (a kind of dicarboxylate) and hydroxybutyrate. This cycle has been found only in Ignicoccus hospitals, a strictly anaerobic hyperthermophilic archaea. Recent genome study suggests that this cycle may exist in Desulfurococcales (to which Ignicoccus belongs) and Thermoproteales (a taxon close to the origin of archaea). The first half of the cycle, from acetyl-CoA to succinate-CoA, corresponds to the reductive citric acid cycle and the latter half of the cycle, from succinate-CoA to two molecules of acetyl-CoA, corresponds to the hydroxypropionate-hydroxybutyrate cycle.

Modules complete in this genome:
Phosphate acetyltransferase-acetate kinase pathway, acetyl-CoA => acetate (M00579)
